Organism: Oryza sativa Japonica Group
Source: MapMan bin assignment (MapMan store resource 541)

Plus-end-tracking protein (2):
LOC4337174, LOC4349023

Kinesin-12-regulating protein kinase (1):
LOC4352122

Protein kinase (1):
- LOC4326239 (serine/threonine-protein kinase RUNKEL)

Motor protein (1):
LOC4331094

Protein (2):
LOC4339545 LOC4324106

Protein (3):
- LOC4330548 (65-kDa microtubule-associated protein 1)
- LOC4340849 (65-kDa microtubule-associated protein 1)
- LOC4341510 (65-kDa microtubule-associated protein 1)

Regulatory protein (Kinesin-12) of integrity (1):
LOC4352674

MapMan bin: Cell division > cytokinesis > phragmoplast microtubule organization
Identifier: 13.4.3
Parent bin: Cell division > cytokinesis
Child terms with annotated genes: Cell division > cytokinesis > phragmoplast microtubule organization > microtubule plus-end-tracking protein (EB1) (2); Cell division > cytokinesis > phragmoplast microtubule organization > Kinesin-12-regulating protein kinase (TIO) (1); Cell division > cytokinesis > phragmoplast microtubule organization > protein kinase (RUK) (1); Cell division > cytokinesis > phragmoplast microtubule organization > microtubule-based motor protein (Kinesin-10) (1); Cell division > cytokinesis > phragmoplast microtubule organization > microtubule-associated protein (MAP65-3) (2); Cell division > cytokinesis > phragmoplast microtubule organization > microtubule-associated protein (MAP65-2) (3); Cell division > cytokinesis > phragmoplast microtubule organization > regulatory protein (Kinesin-12) of phragmoplast integrity (1)
